Protein biosynthesis > organelle machinery > plastidial ribosome > large ribosomal subunit proteome > component psRPL31
Marchantia polymorpha, MapMan bin assignment (PLAZA 5.0)

Identifier: 17.7.2.1.26
Parent bin: Protein biosynthesis > organelle machinery > plastidial ribosome > large ribosomal subunit proteome

Genes assigned to this bin (1):
- Mapoly0051s0056
